MapMan bin: Phytohormone action > gibberellin > biosynthesis > ent-kaurene synthase
Species: Oryza sativa ssp. indica
Database: MapMan bin assignment (PLAZA 5.0)
Identifier: 11.6.1.2
Parent bin: Phytohormone action > gibberellin > biosynthesis

Genes assigned to this bin (9):
- OsR498G1221651400.01
- OsR498G0204152600.01
- OsR498G0409264900.01
- OsR498G0409264300.01
- OsR498G0204151800.01
- OsR498G0409265100.01
- OsR498G1221651000.01
- OsR498G0407647400.01
- OsR498G0204147900.01
